Pathway: RNA degradation - Plutella xylostella (diamondback moth)
KEGG pathway pxy03018
Organism: Plutella xylostella (diamondback moth) (Eukaryotes > Animals > Insects > Lepidoptera)
Derived from the reference map by orthology, which does not show that the pathway is active here.
Class: Genetic Information Processing > Folding, sorting and degradation

The correct processing, quality control and turnover of cellular RNA molecules are critical to many aspects in the expression of genetic information. In eukaryotes, two major pathways of mRNA decay exist and both pathways are initiated by poly(A) shortening of the mRNA. In the 5' to 3' pathway, this is followed by decapping which then permits the 5' to 3' exonucleolytic degradation of transcripts. In the 3' to 5' pathway, the exosome, a large multisubunit complex, plays a key role. The exosome exists in archaeal cells, too. In bacteria, endoribonuclease E, a key enzyme involved in RNA decay and processing, organizes a protein complex called degradosome. RNase E or R interacts with the phosphate-dependent exoribonuclease polynucleotide phosphorylase, DEAD-box helicases, and additional factors in the RNA-degrading complex.

## Interactions and regulation (reference wiring, genes placed by orthology)
  PAN2 binds PAN3.
  Pabp activates PAN3 by binding.
  Pabp activates 105386341 [CNOT7_8].

## Genes
  Dcps (105397676): m7GpppX diphosphatase [K12584; EC 3.6.1.59]
  Csl4 (105387255): exosome complex component CSL4 [K07573]
  Rrp4 (105393033): exosome complex component RRP4 [K03679]
  Rrp40 (105390730): exosome complex component RRP40 [K03681]
  LOC105387597 (105387597): exosome complex component RRP43 [K12586]
  Rrp42 (105398273): exosome complex component RRP42 [K12589]
  Ski6 (105384830): exosome complex component RRP41 [K11600]
  Rrp46 (105393344): exosome complex component RRP46 [K12590]
  Rrp45 (105390674): exosome complex component RRP45 [K03678]
  Dis3 (105380626): exosome complex exonuclease RRP44 isoform X1 [K12585; EC 3.1.13.-]
  Rrp6 (105395987): exosome component 10 [K12591; EC 3.1.13.-]
  105386848: nuclear nucleic acid-binding protein C1D [K12592]
  LOC105387412 (105387412): M-phase phosphoprotein 6 [K12593]
  105383192: non-canonical poly(A) RNA polymerase protein Trf4-1 [K03514; EC 2.7.7.19]
  Mtr4 (105397558): exosome RNA helicase MTR4 isoform X1 [K12598; EC 5.6.2.6]
  tst (105393625): helicase SKI2W [K12599; EC 5.6.2.6]
  LOC105389394 (105389394): tetratricopeptide repeat protein 37 [K12600]
  LOC105392856 (105392856): WD repeat-containing protein 61 [K12602]
  LOC105392858 (105392858): WD repeat-containing protein 61 [K12602]
  Rga (105389008): CCR4-NOT transcription complex subunit 2 isoform X1 [K12605]
  Not3 (105390992): CCR4-NOT transcription complex subunit 3 isoform X3 [K12580]
  Cnot4 (105381190): uncharacterized protein LOC105381190 isoform X2 [K10643; EC 2.3.2.27]
  105386341: CCR4-NOT transcription complex subunit 7 [K12581]
  Rcd-1 (105383416): CCR4-NOT transcription complex subunit 9 [K12606]
  105397237: CCR4-NOT transcription complex subunit 10 [K12607]
  Rhau (105380963): ATP-dependent DNA/RNA helicase DHX36 [K14442; EC 5.6.2.6]
  105380418: pre-piRNA 3'-exonuclease trimmer [K01148; EC 3.1.13.4]
  Pabp (105393824): polyadenylate-binding protein 1 [K13126]
  PAN2 (105393784): PAN2-PAN3 deadenylation complex catalytic subunit PAN2 [K12571; EC 3.1.13.4]
  PAN3 (105384131): PAN2-PAN3 deadenylation complex subunit PAN3 [K12572]
  DCP1 (105392747): mRNA-decapping enzyme 1B [K12611; EC 3.-.-.-]
  DCP2 (105381717): m7GpppN-mRNA hydrolase [K12613; EC 3.6.1.62]
  me31B (105393859): ATP-dependent RNA helicase me31b [K12614; EC 5.6.2.7]
  LOC105387862 (105387862): protein PAT1 homolog 1 isoform X1 [K12617]
  LOC105381915 (105381915): 5'-3' exoribonuclease 2 homolog isoform X1 [K12619; EC 3.1.13.-]
  105382334: U6 snRNA-associated Sm-like protein LSm2 [K12621]
  LSm3 (105398344): U6 snRNA-associated Sm-like protein LSm3 [K12622]
  LOC105383190 (105383190): U6 snRNA-associated Sm-like protein LSm4 [K12623]
  LOC105384467 (105384467): U6 snRNA-associated Sm-like protein LSm5 [K12624]
  LOC105382066 (105382066): U6 snRNA-associated Sm-like protein LSm6 [K12625]
  LSm7 (105380053): U6 snRNA-associated Sm-like protein LSm7 [K12626]
  LOC105385175 (105385175): U6 snRNA-associated Sm-like protein LSm8 [K12627]
  Eno (105387497): enolase [K01689; EC 4.2.1.11]
  Pfk (105389154): ATP-dependent 6-phosphofructokinase [K00850; EC 2.7.1.11]
  Hsc70-5 (105380633): heat shock 70 kDa protein cognate 5 isoform X1 [K04043]
  105384944: 60 kDa heat shock protein, mitochondrial-like [K04077; EC 5.6.1.7]
